Riboflavin metabolism - Thalassovivens spotae
KEGG pathway tspo00740
Organism: Thalassovivens spotae (Prokaryotes > Bacteria > Alphaproteobacteria > Thalassovivens)
Genes are placed on KEGG's reference pathway by orthology. The organism may not use every step.
Only part of this genome's gene assignments is listed here.
Class: Metabolism > Metabolism of cofactors and vitamins

Reactions:
* GTP => 2,5-Diamino-6-(5-phospho-D-ribosylamino)pyrimidin-4(3H)-one. GTP + 4 H2O <=> Formate + 2,5-Diamino-6-(5-phospho-D-ribosylamino)pyrimidin-4(3H)-one + 2 Orthophosphate (R00425, EC 3.5.4.25). Catalysed by 3,4-dihydroxy 2-butanone 4-phosphate synthase / GTP cyclohydrolase II: ribB (UM181_12365).
* D-Ribulose 5-phosphate => L-3,4-Dihydroxybutan-2-one 4-phosphate. D-Ribulose 5-phosphate <=> L-3,4-Dihydroxybutan-2-one 4-phosphate + Formate (R07281, EC 4.1.99.12). Catalysed by 3,4-dihydroxy 2-butanone 4-phosphate synthase / GTP cyclohydrolase II: ribB.
